Organism: Musa acuminata
Source: MapMan bin assignment (PLAZA 5.0)

Genes assigned to this bin (1):
- Ma01_g00950

MapMan bin: Coenzyme metabolism > FMN/FAD biosynthesis > ribitol kinase
Identifier: 7.10.1
Parent bin: Coenzyme metabolism > FMN/FAD biosynthesis
